One subsystem of EMBL GEMs Criblamydia sequanensis CRIB 18, a genome-scale metabolic model of Criblamydia sequanensis CRIB 18: 52 reactions and 14 genes.
The model file names no subsystems; reactions are grouped by the subsystem or pathway that their identifiers have in BiGG, VMH, KEGG or MetaCyc, so a group may be only a fragment of its pathway.

1. Acyl-CoA dehydrogenase (butanoyl-CoA), EC 1.3.99.3
   Butanoyl-CoA + FAD <-> Crotonoyl-CoA + FADH2  (cytosol)
   Genes: WP_041018159.1

2. 3-hydroxyacyl-CoA dehydratase (3-hydroxybutanoyl-CoA), EC 4.2.1.55
   (S)-3-Hydroxybutanoyl-CoA <-> Crotonoyl-CoA + H2O  (cytosol)
   Genes: WP_041017054.1

3. Acyl-CoA dehydrogenase (hexanoyl-CoA), EC 1.3.99.3
   FAD + Hexanoyl-CoA (n-C6:0CoA) <-> FADH2 + Trans-Hex-2-enoyl-CoA  (cytosol)
   Genes: WP_041018159.1

4. 3-hydroxyacyl-CoA dehydratase (3-hydroxyhexanoyl-CoA), EC 4.2.1.74
   (S)-3-Hydroxyhexanoyl-CoA <-> H2O + Trans-Hex-2-enoyl-CoA  (cytosol)
   Genes: WP_041017054.1

5. Acyl-CoA dehydrogenase (octanoyl-CoA), EC 1.3.99.3
   FAD + Octanoyl-CoA (n-C8:0CoA) <-> FADH2 + Trans-Oct-2-enoyl-CoA  (cytosol)
   Genes: WP_041018159.1

6. 3-hydroxyacyl-CoA dehydratase (3-hydroxyoctanoyl-CoA), EC 4.2.1.74
   (S)-3-Hydroxyoctanoyl-CoA <-> H2O + Trans-Oct-2-enoyl-CoA  (cytosol)
   Genes: WP_041017054.1

7. Acyl-CoA dehydrogenase (dodecanoyl-CoA), EC 1.3.99.3
   Dodecanoyl-CoA (n-C12:0CoA) + FAD -> Trans-Dodec-2-enoyl-CoA + FADH2  (cytosol)
   Genes: WP_041018159.1

8. 3-hydroxyacyl-CoA dehydratase (3-hydroxydodecanoyl-CoA), EC 4.2.1.74
   (S)-3-Hydroxydodecanoyl-CoA <-> Trans-Dodec-2-enoyl-CoA + H2O  (cytosol)
   Genes: WP_041017054.1

9. Acyl-CoA dehydrogenase (tetradecanoyl-CoA), EC 1.3.99.3
   FAD + Tetradecanoyl-CoA (n-C14:0CoA) <-> FADH2 + Trans-Tetradec-2-enoyl-CoA  (cytosol)
   Genes: WP_041018159.1

10. 3-cis-2-trans-enoyl-CoA isomerase, EC 5.3.3.8
   Tetradecenoyl-CoA (n-C14:1CoA) <-> Trans-Tetradec-2-enoyl-CoA  (cytosol)
   Genes: WP_053331675.1

11. 3-hydroxyacyl-CoA dehydratase (3-hydroxytetradecanoyl-CoA), EC 4.2.1.74
   (S)-3-Hydroxytetradecanoyl-CoA <-> H2O + Trans-Tetradec-2-enoyl-CoA  (cytosol)
   Genes: WP_041017054.1

12. Acyl-CoA dehydrogenase (octadecanoyl-CoA)
   FAD + Stearoyl-CoA (n-C18:0CoA) <-> FADH2 + Trans-Octadec-2-enoyl-CoA  (cytosol)
   Genes: WP_041018159.1

13. 3-cis-2-trans-enoyl-CoA isomerase, EC 5.3.3.8
   Octadecenoyl-CoA (n-C18:1CoA) <-> Trans-Octadec-2-enoyl-CoA  (cytosol)
   Genes: WP_053331675.1

14. 3-hydroxyacyl-CoA dehydratase (3-hydroxyoctadecanoyl-CoA), EC 4.2.1.134
   (S)-3-Hydroxyoctadecanoyl-CoA <-> H2O + Trans-Octadec-2-enoyl-CoA  (cytosol)
   Genes: WP_041017054.1

15. 3-cis-2-trans-enoyl-CoA isomerase, EC 5.3.3.8
   Hexadecenoyl-CoA (n-C16:1CoA) <-> Trans-Hexadec-2-enoyl-CoA  (cytosol)
   Genes: WP_053331675.1

16. Acyl-CoA dehydrogenase (hexadecanoyl-CoA), EC 1.3.99.3
   FAD + Palmitoyl-CoA (n-C16:0CoA) <-> FADH2 + Trans-Hexadec-2-enoyl-CoA  (cytosol)
   Genes: WP_041018159.1

17. 3-hydroxyacyl-CoA dehydratase (3-hydroxyhexadecanoyl-CoA), EC 4.2.1.74
   (S)-3-Hydroxyhexadecanoyl-CoA <-> H2O + Trans-Hexadec-2-enoyl-CoA  (cytosol)
   Genes: WP_041017054.1

18. Acetyl-CoA C-acetyltransferase, EC 2.3.1.9
   2 Acetyl-CoA <-> Acetoacetyl-CoA + CoA  (cytosol)
   Genes: WP_041017053.1 or WP_041018245.1

19. 3-hydroxyacyl-CoA dehydrogenase (acetoacetyl-CoA), EC 1.1.1.35
   Acetoacetyl-CoA + H+ + NADH <-> (S)-3-Hydroxybutanoyl-CoA + NAD+  (cytosol)
   Genes: WP_041017054.1

20. 3-hydroxyacyl-CoA dehydrogenase (acetoacetyl-CoA), EC 1.1.1.35
   (S)-3-Hydroxybutanoyl-CoA + NAD+ -> Acetoacetyl-CoA + H+ + NADH  (cytosol)
   Genes: WP_041017054.1 or WP_053331675.1

21. 3-ketoacyl-CoA thiolase, EC 2.3.1.9
   Acetoacetyl-CoA + CoA -> 2 Acetyl-CoA  (cytosol)
   Genes: WP_041017053.1

22. Acetyl-CoA C-acyltransferase (butanoyl-CoA) (r), EC 2.3.1.9
   Acetyl-CoA + Butanoyl-CoA <-> 3-Oxohexanoyl-CoA + CoA  (cytosol)
   Genes: WP_041017053.1

23. 3-hydroxyacyl-CoA dehydrogenase (3-oxohexanoyl-CoA), EC 1.1.1.35
   3-Oxohexanoyl-CoA + H+ + NADH <-> (S)-3-Hydroxyhexanoyl-CoA + NAD+  (cytosol)
   Genes: WP_041017054.1

24. 3-hydroxyacyl-CoA dehydrogenase (3-oxohexanoyl-CoA), EC 1.1.1.35
   (S)-3-Hydroxyhexanoyl-CoA + NAD+ -> 3-Oxohexanoyl-CoA + H+ + NADH  (cytosol)
   Genes: WP_041017054.1 or WP_053331675.1

25. Acetyl-CoA C-acyltransferase (hexanoyl-CoA) (r), EC 2.3.1.9
   Acetyl-CoA + Hexanoyl-CoA (n-C6:0CoA) <-> 3-Oxooctanoyl-CoA + CoA  (cytosol)
   Genes: WP_041017053.1

26. 3-hydroxyacyl-CoA dehydrogenase (3-oxooctanoyl-CoA), EC 1.1.1.35
   3-Oxooctanoyl-CoA + H+ + NADH <-> (S)-3-Hydroxyoctanoyl-CoA + NAD+  (cytosol)
   Genes: WP_041017054.1

27. 3-hydroxyacyl-CoA dehydrogenase (3-oxooctanoyl-CoA), EC 1.1.1.35
   (S)-3-Hydroxyoctanoyl-CoA + NAD+ -> 3-Oxooctanoyl-CoA + H+ + NADH  (cytosol)
   Genes: WP_041017054.1 or WP_053331675.1

28. Acetyl-CoA C-acyltransferase (octanoyl-CoA) (r), EC 2.3.1.9
   Acetyl-CoA + Octanoyl-CoA (n-C8:0CoA) <-> 3-Oxodecanoyl-CoA + CoA  (cytosol)
   Genes: WP_041017053.1

29. 3-hydroxyacyl-CoA dehydrogenase (3-oxodecanoyl-CoA), EC 1.1.1.35
   3-Oxodecanoyl-CoA + H+ + NADH <-> (S)-3-Hydroxydecanoyl-CoA + NAD+  (cytosol)
   Genes: WP_041017054.1

30. 3-hydroxyacyl-CoA dehydratase (3-hydroxydecanoyl-CoA), EC 4.2.1.74
   (S)-3-Hydroxydecanoyl-CoA <-> Trans-Dec-2-enoyl-CoA + H2O  (cytosol)
   Genes: WP_041017054.1

31. Acyl-CoA dehydrogenase (decanoyl-CoA), EC 1.3.99.3
   Decanoyl-CoA (n-C10:0CoA) + FAD <-> Trans-Dec-2-enoyl-CoA + FADH2  (cytosol)
   Genes: WP_041018159.1

32. 3-hydroxyacyl-CoA dehydrogenase (3-oxodecanoyl-CoA), EC 1.1.1.35
   (S)-3-Hydroxydecanoyl-CoA + NAD+ -> 3-Oxodecanoyl-CoA + H+ + NADH  (cytosol)
   Genes: WP_041017054.1 or WP_053331675.1

33. Acetyl-CoA C-acyltransferase (dodecanoyl-CoA) (r), EC 2.3.1.9
   Acetyl-CoA + Dodecanoyl-CoA (n-C12:0CoA) <-> 3-Oxotetradecanoyl-CoA + CoA  (cytosol)
   Genes: WP_041017053.1

34. 3-hydroxyacyl-CoA dehydrogenase (3-oxotetradecanoyl-CoA), EC 1.1.1.35
   3-Oxotetradecanoyl-CoA + H+ + NADH <-> (S)-3-Hydroxytetradecanoyl-CoA + NAD+  (cytosol)
   Genes: WP_041017054.1

35. 3-hydroxyacyl-CoA dehydrogenase (3-oxotetradecanoyl-CoA), EC 1.1.1.35
   (S)-3-Hydroxytetradecanoyl-CoA + NAD+ -> 3-Oxotetradecanoyl-CoA + H+ + NADH  (cytosol)
   Genes: WP_041017054.1 or WP_053331675.1

36. Acetyl-CoA C-acyltransferase (tetradecanoyl-CoA) (r), EC 2.3.1.9
   Acetyl-CoA + Tetradecanoyl-CoA (n-C14:0CoA) <-> 3-Oxohexadecanoyl-CoA + CoA  (cytosol)
   Genes: WP_041017053.1

37. 3-hydroxyacyl-CoA dehydrogenase (3-oxohexadecanoyl-CoA), EC 1.1.1.35
   3-Oxohexadecanoyl-CoA + H+ + NADH <-> (S)-3-Hydroxyhexadecanoyl-CoA + NAD+  (cytosol)
   Genes: WP_041017054.1

38. 3-hydroxyacyl-CoA dehydrogenase (3-oxohexadecanoyl-CoA), EC 1.1.1.35
   (S)-3-Hydroxyhexadecanoyl-CoA + NAD+ -> 3-Oxohexadecanoyl-CoA + H+ + NADH  (cytosol)
   Genes: WP_041017054.1 or WP_053331675.1

39. Acetyl-CoA acyltransferase (hexadecanoyl-CoA), (r)
   3-Oxooctadecanoyl-CoA + CoA <-> Acetyl-CoA + Palmitoyl-CoA (n-C16:0CoA)  (cytosol)
   Genes: WP_041017053.1

40. Acetyl-CoA carboxylase, EC 6.4.1.2
   Acetyl-CoA + ATP + Bicarbonate -> ADP + H+ + Malonyl-CoA + Phosphate  (cytosol)
   Genes: WP_041016399.1 and WP_041017596.1 and WP_041017597.1 and WP_053331771.1

41. Malonyl-CoA-ACP transacylase, EC 2.3.1.86
   Acyl carrier protein + Malonyl-CoA <-> CoA + Malonyl-[acyl-carrier protein]  (cytosol)
   Genes: WP_041017428.1 and WP_041017430.1

42. Beta-ketoacyl-ACP synthase, EC 2.3.1.86
   Acetyl-ACP + H+ + Malonyl-[acyl-carrier protein] -> Acyl carrier protein + Acetoacetyl-ACP + CO2  (cytosol)
   Genes: WP_041017542.1

43. Acetyl-CoA ACP transacylase, EC 2.3.1.86
   Acyl carrier protein + Acetyl-CoA <-> Acetyl-ACP + CoA  (cytosol)
   Genes: WP_041017542.1 or WP_053331672.1 or (WP_041017428.1 and WP_041017542.1)

44. Beta-ketoacyl-ACP synthase (2), EC 2.3.1.180
   Acetyl-CoA + H+ + Malonyl-[acyl-carrier protein] -> Acetoacetyl-ACP + CO2 + CoA  (cytosol)
   Genes: WP_041017542.1

45. Malonyl-ACP decarboxylase, EC 4.1.1.87
   H+ + Malonyl-[acyl-carrier protein] -> Acetyl-ACP + CO2  (cytosol)
   Genes: WP_041017542.1

46. Acetyl-CoA C-acyltransferase (decanoyl-CoA) (r), EC 2.3.1.9
   3-Oxododecanoyl-CoA + CoA -> Acetyl-CoA + Decanoyl-CoA (n-C10:0CoA)  (cytosol)
   Genes: WP_041017053.1

47. CDP-Diacylglycerol pyrophostatase (Ecoli)
   H2O + 0.02 CDPdiacylglycerol (E coli) -> CMP + 2 H+ + 0.02 Phosphatidate (E.coli)  (cytosol)

48. CDP-Diacylglycerol synthetase (Ecoli)
   CTP + H+ + 0.02 Phosphatidate (E.coli) <-> Diphosphate + 0.02 CDPdiacylglycerol (E coli)  (cytosol)
   Genes: WP_041018215.1

49. 3-hydroxyacyl-CoA dehydrogenase (3-oxododecanoyl-CoA), EC 1.1.1.35
   3-Oxododecanoyl-CoA + H+ + NADH <-> (S)-3-Hydroxydodecanoyl-CoA + NAD+  (cytosol)
   Genes: WP_041017054.1

50. 3-hydroxyacyl-CoA dehydrogenase (3-oxododecanoyl-CoA), EC 1.1.1.35
   (S)-3-Hydroxydodecanoyl-CoA + NAD+ -> 3-Oxododecanoyl-CoA + H+ + NADH  (cytosol)
   Genes: WP_041017054.1 or WP_053331675.1

51. 3-hydroxyacyl-CoA dehydrogenase (3-oxooctadecanoyl-CoA), peroxisomal, EC 1.1.1.35
   3-Oxooctadecanoyl-CoA + H+ + NADH <-> (S)-3-Hydroxyoctadecanoyl-CoA + NAD+  (cytosol)
   Genes: WP_041017054.1

52. 3-hydroxyacyl-CoA dehydrogenase (3-oxooctadecanoyl-CoA), EC 1.1.1.35
   (S)-3-Hydroxyoctadecanoyl-CoA + NAD+ -> 3-Oxooctadecanoyl-CoA + H+ + NADH  (cytosol)
   Genes: WP_041017054.1 or WP_053331675.1

Genes: WP_041017053.1, WP_041018245.1, WP_041016399.1, WP_041017596.1, WP_041017597.1, WP_053331771.1, WP_041018159.1, WP_041017542.1, WP_053331672.1, WP_041017428.1, WP_053331675.1, WP_041018215.1, WP_041017054.1, WP_041017430.1

Subsystem: Membrane Lipid Metabolism